Organism: Candidatus Cryosericum septentrionale. Proteins placed by automatic annotation (unreviewed entries).

Sub-pathway: D-ribose 5-phosphate from beta-D-ribopyranose
Step 1 of 2: D-ribose pyranase (EC 5.4.99.62). Genes: rbsD (SMC1_09665, A0A398DL44)
  beta-D-ribopyranose = beta-D-ribofuranose [RHEA:25432]
Step 2 of 2: ribokinase (EC 2.7.1.15). Genes: rbsK (SMC1_09660, A0A398DNU2), rbsK (SMC1_08525, A0A398DXR0)
  D-ribose + ATP = D-ribose 5-phosphate + ADP + H(+) [RHEA:13697]

Pathway: D-ribose degradation (carbohydrate metabolism) in Candidatus Cryosericum septentrionale.
